Gluconeogenesis (SMP0063617, PW064594)

Organism: Mus musculus
Category: Metabolite Pathway / Metabolic

Description
Gluconeogenesis, which is essentially the reverse of glycolysis, results in the sythesis of glucose from non-carbohydrate substrates such as lactate, glycerol, and glucogenic amino acids. In animals, gluconeogenesis occurs primarily in the liver, and in the renal cortex to a lesser extent. This process occurs during periods of fasting or intense exercise. Gluconeogenesis is often associated with ketosis. Several non-carbohydrate carbon substrates can enter the gluconeogenesis pathway. One common substrate is lactic acid, formed during anaerobic respiration in skeletal muscle. Lactate may also come from red blood cells, which obtain energy solely from glycolysis as they have no membrane-bound organelles for aerobic respiration. Lactate is transported to the liver to be converted into pyruvate in the Cori cycle by lactate dehydrogenase. Pyruvate can then be used to generate glucose via gluconeogenesis. Many other compounds can also function as substrates for gluconeogenesis such as citric acid cycle intermediates (through conversion to oxaloacetate), amino acids other than lysine or leucine, and glycerol .

Proteins
Alpha-enolase (Eno1, P17182); Phosphoenolpyruvate carboxykinase [GTP], mitochondrial (Pck2, Q8BH04); Mitochondrial glutamate carrier 2 (Slc25a18, Q9DB41); Phosphoglycerate mutase 1 (Pgam1, Q9DBJ1); Pantothenate kinase 4 (Pank4, Q80YV4); Bisphosphoglycerate mutase (Bpgm, P15327); CAD protein (Cad, B2RQC6); Malate dehydrogenase, mitochondrial (Mdh2, P08249); Glyceraldehyde-3-phosphate dehydrogenase, testis-specific (Gapdhs, Q64467); Triosephosphate isomerase (Tpi1, P17751); Glucose-6-phosphatase 3 (G6pc3, Q6NSQ9); Fructose-bisphosphate aldolase B (Aldob, Q91Y97); Aldose 1-epimerase (Galm, Q8K157); Glucose-6-phosphate isomerase (Gpi, Q8C675); Proton myo-inositol cotransporter (Slc2a13, Q3UHK1); Hexokinase-1 (Hk1, P17710); Mitochondrial pyruvate carrier 1 (Mpc1, P63030); Fructose-1,6-bisphosphatase isozyme 2 (Fbp2, Q9JK07)

Metabolites
2,3-Diphosphoglyceric acid; 2-Phospho-D-glyceric acid; 3-Phosphoglyceric acid; Adenosine diphosphate; Adenosine triphosphate; Carbon dioxide; D-Glucose; D-Glyceraldehyde 3-phosphate; Dihydroxyacetone phosphate; Fructose 1,6-bisphosphate; Fructose 6-phosphate; Glucose 1-phosphate; Glucose 6-phosphate; Glyceric acid 1,3-biphosphate; Guanosine diphosphate; Guanosine triphosphate; Hydrogen Ion; Hydrogen carbonate; L-Lactic acid; Malic acid; NAD; NADH; Oxalacetic acid; Oxoglutaric acid; Phosphate; Phosphoenolpyruvic acid; Phosphoric acid; Pyruvic acid; Water; α-D-Glucose; β-D-Glucose; β-D-Glucose 6-phosphate

Reactions and transport
1. Transport: Phosphate [Endoplasmic Reticulum] => Phosphate [Cytosol]
2. Transport: Malic acid [Mitochondrial Matrix] + Oxoglutaric acid [Mitochondrial Intermembrane Space] => Malic acid [Mitochondrial Intermembrane Space] + Oxoglutaric acid [Mitochondrial Matrix]; transporter: Mitochondrial glutamate carrier 2 (Slc25a18)
3. NAD [Mitochondrion] + Malic acid [Mitochondrion] <=> Oxalacetic acid [Cytosol] + Hydrogen Ion [Cytosol] + NADH [Cytosol]; enzyme: Malate dehydrogenase, mitochondrial (Mdh2) in Cytosol; EC 1.1.1.37
4. Oxalacetic acid + Guanosine triphosphate <=> Guanosine diphosphate + Carbon dioxide + Phosphoenolpyruvic acid; enzyme: Phosphoenolpyruvate carboxykinase [GTP], mitochondrial (Pck2); EC 4.1.1.32; in Cytosol
5. Transport: Phosphoenolpyruvic acid [Cytosol] => Phosphoenolpyruvic acid [Mitochondrial Matrix]
6. Fructose 1,6-bisphosphate <=> Dihydroxyacetone phosphate + D-Glyceraldehyde 3-phosphate; enzyme: Fructose-bisphosphate aldolase A (Aldob); EC 4.1.2.13; in Cytosol
7. Dihydroxyacetone phosphate <=> D-Glyceraldehyde 3-phosphate; enzyme: Triosephosphate isomerase (Tpi1); EC 5.3.1.1; in Cytosol
8. NAD + Phosphoric acid + D-Glyceraldehyde 3-phosphate <=> NADH + Glyceric acid 1,3-biphosphate; enzyme: Glyceraldehyde-3-phosphate dehydrogenase (Gapdhs); in Cytosol
9. Glyceric acid 1,3-biphosphate <=> 2,3-Diphosphoglyceric acid; enzyme: Bisphosphoglycerate mutase (Pgam1); in Cytosol
10. 2,3-Diphosphoglyceric acid + Water <=> Phosphate + 3-Phosphoglyceric acid; enzyme: Bisphosphoglycerate mutase (Bpgm); in Cytosol
11. 3-Phosphoglyceric acid <=> 2-Phospho-D-glyceric acid; enzyme: Bisphosphoglycerate mutase (Bpgm); in Cytosol
12. 2-Phospho-D-glyceric acid <=> Phosphoenolpyruvic acid + Water; enzyme: Alpha-enolase (Eno1); EC 4.2.1.11; in Cytosol
13. Adenosine triphosphate + 3-Phosphoglyceric acid => Adenosine diphosphate + Glyceric acid 1,3-biphosphate; enzyme: Pantothenate kinase 1 (Pank4); EC 2.7.1.33; in Cytosol
14. 2,3-Diphosphoglyceric acid + Water <=> Phosphate + 3-Phosphoglyceric acid; enzyme: Bisphosphoglycerate mutase (Pgam1); in Cytosol
15. Fructose 1,6-bisphosphate + Water => Phosphate + Fructose 6-phosphate; enzyme: Fructose-1,6-bisphosphatase 1 (Fbp2); EC 3.1.3.11; in Cytosol
16. Fructose 6-phosphate <=> Glucose 6-phosphate; enzyme: Glucose-6-phosphate isomerase (Gpi); EC 5.3.1.9; in Cytosol
17. Transport: Glucose 6-phosphate [Cytosol] => Glucose 6-phosphate [Endoplasmic Reticulum]
18. Glucose 6-phosphate + Water <=> Phosphate + D-Glucose; enzyme: Glucose-6-phosphatase 3 (G6pc3); EC 3.1.3.9; in Cytosol
19. Transport: D-Glucose [Cytosol] => D-Glucose; transporter: Proton myo-inositol cotransporter (Slc2a13)
20. α-D-Glucose <=> β-D-Glucose; enzyme: Aldose 1-epimerase (Galm); EC 5.1.3.3; in Cytosol
21. Adenosine triphosphate + β-D-Glucose => Adenosine diphosphate + β-D-Glucose 6-phosphate; enzyme: Hexokinase-1 (Hk1); EC 2.7.1.1; in Cytosol
22. β-D-Glucose 6-phosphate <=> Fructose 6-phosphate; enzyme: Glucose-6-phosphate isomerase (Gpi); EC 5.3.1.9; in Cytosol
23. Glucose 1-phosphate + Water => Phosphate + D-Glucose; enzyme: Glucose-6-phosphatase 3 (G6pc3); EC 3.1.3.9; in Cytosol
24. Adenosine triphosphate + α-D-Glucose => Glucose 6-phosphate + Adenosine diphosphate; enzyme: Hexokinase-1 (Hk1); EC 2.7.1.1; in Cytosol
25. Glucose 1-phosphate <=> Glucose 6-phosphate; EC 5.4.2.2; in Cytosol
26. NAD + L-Lactic acid <=> Pyruvic acid + Hydrogen Ion + NADH; EC 1.1.1.27; in Cytosol
27. Transport: Pyruvic acid [Cytosol] => Pyruvic acid [Mitochondrial Matrix]; transporter: Mitochondrial pyruvate carrier 1 (Mpc1)
28. Adenosine triphosphate + Hydrogen carbonate + Pyruvic acid => Adenosine diphosphate + Phosphate + Oxalacetic acid; enzyme: Pyruvate carboxylase, mitochondrial (Cad); EC 6.4.1.1; in Mitochondrion

Linked pathways
Thiamine Metabolism (SMP0000076) via D-Glyceraldehyde 3-phosphate, Phosphoenolpyruvic acid; Pentose Phosphate Pathway (SMP0000031) via D-Glucose, D-Glyceraldehyde 3-phosphate; Glycerolipid Metabolism (SMP0000039) via D-Glyceraldehyde 3-phosphate, 3-Phosphoglyceric acid; Galactose Metabolism (SMP0000043) via D-Glyceraldehyde 3-phosphate, D-Glucose; Alanine Metabolism (SMP0000055) via Pyruvic acid; Starch and Sucrose Metabolism (SMP0000058) via Glucose 1-phosphate; Aspartate Metabolism (SMP0000067) via Pyruvic acid; Fructose and Mannose Degradation (SMP0000064) via D-Glyceraldehyde 3-phosphate, Fructose 6-phosphate; Pyruvate Metabolism (SMP0000060) via Pyruvic acid; Phenylalanine and Tyrosine Metabolism (SMP0000008) via Phosphoenolpyruvic acid; Tyrosine Metabolism (SMP0000006) via Pyruvic acid; Nucleotide Sugars Metabolism (SMP0000010) via Glucose 1-phosphate; Propanoate Metabolism (SMP0000016) via L-Lactic acid; Pantothenate and CoA Biosynthesis (SMP0000027) via Pyruvic acid

References
PMID 8640227, PMID 8407995, PMID 16141072, PMID 19468303, PMID 15489334, PMID 3764429, PMID 10656921